Thiamine diphosphate biosynthesis in Talaromyces marneffei ATCC 18224

Class: Cofactor biosynthesis. Proteins placed by automatic annotation (unreviewed entries).

Sub-pathway: thiamine diphosphate from thiamine
Step 1 of 1: thiamine diphosphokinase (EC 2.7.6.2). Genes: PMAA_091250 (B6QJP8)
  thiamine + ATP = thiamine diphosphate + AMP + H(+) [RHEA:11576]

Sub-pathway: thiamine phosphate from 4-amino-2-methyl-5-diphosphomethylpyrimidine and 4-methyl-5-(2-phosphoethyl)-thiazole
Step 1 of 1: thiamine phosphate synthase (EC 2.5.1.3); hydroxyethylthiazole kinase (EC 2.7.1.50). Genes: PMAA_071270 (B6Q988)
  2-(2-carboxy-4-methylthiazol-5-yl)ethyl phosphate + 4-amino-2-methyl-5-(diphosphooxymethyl)pyrimidine + 2 H(+) = thiamine phosphate + CO2 + diphosphate [RHEA:47848]
  4-methyl-5-(2-phosphooxyethyl)-thiazole + 4-amino-2-methyl-5-(diphosphooxymethyl)pyrimidine + H(+) = thiamine phosphate + diphosphate [RHEA:22328]
  2-[(2R,5Z)-2-carboxy-4-methylthiazol-5(2H)-ylidene]ethyl phosphate + 4-amino-2-methyl-5-(diphosphooxymethyl)pyrimidine + 2 H(+) = thiamine phosphate + CO2 + diphosphate [RHEA:47844]
  5-(2-hydroxyethyl)-4-methylthiazole + ATP = 4-methyl-5-(2-phosphooxyethyl)-thiazole + ADP + H(+) [RHEA:24212]

Not placed at a step:
Member. Genes: PMAA_034500 (B6Q6P6), PMAA_043370 (B6QR98)
  N(6)-(pyridoxal phosphate)-L-lysyl-[4-amino-5-hydroxymethyl-2-methylpyrimidine phosphate synthase] + L-histidyl-[4-amino-5-hydroxymethyl-2-methylpyrimidine phosphate synthase] + 2 Fe(3+) + 4 H2O = L-lysyl-[4-amino-5-hydroxymethyl-2-methylpyrimidine phosphate synthase] + (2S)-2-amino-5-hydroxy-4-oxopentanoyl-[4-amino-5-hydroxymethyl-2-methylpyrimidine phosphate synthase] + 4-amino-2-methyl-5-(phosphooxymethyl)pyrimidine + 3-oxopropanoate + 2 Fe(2+) + 2 H(+) [RHEA:65756]
